Novobiocin biosynthesis - Trinickia violacea
KEGG pathway tvl00401
Organism: Trinickia violacea (Prokaryotes > Bacteria > Betaproteobacteria > Trinickia)
Derived from the reference map by orthology, which does not show that the pathway is active here.
Only part of this genome's gene assignments is listed here.
Class: Metabolism > Biosynthesis of other secondary metabolites

Reactions
  L-Tyrosine <=> 3-(4-Hydroxyphenyl)pyruvate. L-Tyrosine + 2-Oxoglutarate <=> 3-(4-Hydroxyphenyl)pyruvate + L-Glutamate (R00734, EC 2.6.1.1, 2.6.1.57, 2.6.1.9). Catalysed by aspartate aminotransferase: FAZ95_38320; histidinol-phosphate aminotransferase: FAZ95_02375; aromatic-amino-acid transaminase: FAZ95_06265, FAZ95_27870.
